A KEGG organism pathway
Organism: Ancylobacter novellus (Prokaryotes > Bacteria > Alphaproteobacteria > Ancylobacter)
The steps and any description are KEGG's general ones. This genome's genes are matched to them by orthology.

[Genes]
- Snov_2790: preprotein translocase, SecA subunit [K03070; EC 7.4.2.8]
- Snov_3817: protein-export protein SecB [K03071]
- Snov_1429: preprotein translocase, SecE subunit [K03073]
- Snov_1874: protein-export membrane protein SecF [K03074]
- Snov_1811: preprotein translocase, SecG subunit [K03075]
- Snov_1468: preprotein translocase, SecY subunit [K03076]
- Snov_2766: signal recognition particle protein [K03106; EC 3.6.5.4]
- Snov_3357: signal recognition particle-docking protein FtsY [K03110]
- Snov_1884: twin-arginine translocation protein, TatA/E family subunit [K03116]
- Snov_1883: twin-arginine translocation protein, TatB subunit [K03117]
- Snov_1882: Sec-independent protein translocase, TatC subunit [K03118]
- Snov_1876: preprotein translocase, YajC subunit [K03210]
- Snov_0358: membrane protein insertase, YidC/Oxa1 family domain containing protein [K03217]
- Snov_1875: protein-export membrane protein SecD [K12257]
- Snov_1925: type I secretion outer membrane protein, TolC family [K12340]

Name of this pathway: Bacterial secretion system - Ancylobacter novellus
KEGG pathway sno03070
Class: Environmental Information Processing > Membrane transport
